FMN biosynthesis in Microbulbifer thermotolerans

Class: Cofactor biosynthesis. Proteins placed by automatic annotation (unreviewed entries).

Sub-pathway: FMN from riboflavin (ATP route)
Step 1 of 1: riboflavin kinase (EC 2.7.1.26); FAD synthase (EC 2.7.7.2). Genes: A3224_02710 (A0A143HIU1)
  riboflavin + ATP = FMN + ADP + H(+) [RHEA:14357]
  FMN + ATP + H(+) = FAD + diphosphate [RHEA:17237]
